Pathway: Quorum sensing - Berkelbacteria bacterium GW2011_GWE1_39_12
KEGG pathway bbgw02024
Organism: Berkelbacteria bacterium GW2011_GWE1_39_12 (Prokaryotes > Bacteria > Bacteria incertae sedis > Bacteria candidate phyla)
Projected from a reference pathway through KEGG orthologs, so not all of it need apply to this organism.
Class: Cellular Processes > Cellular community - prokaryotes

Quorum sensing (QS) is a regulatory system that allows bacteria to share information about cell density and adjust gene expression accordingly. All QS bacteria produce and release chemical signal molecules called autoinducers (AIs) that increase in concentration as a function of cell density. The most commonly studied AIs belong to one of the following three categories: acylated homoserine lactones, also referred to as AI-1, used by Gram-negative bacteria; peptide signals, used by Gram-positive bacteria; and AI-2, used by both Gram-negative and Gram-positive bacteria. QS can be divided into at least 4 steps: production of AIs by the bacterial cell; release of AIs, either actively or passively, into the surrounding environment; recognition of AIs by specific receptors; and leading to changes in gene regulation once they exceed a threshold concentration. The processes controlled by QS include virulence, competence, conjugation, antibiotic production, motility, sporulation, and biofilm formation.

[Interactions and regulation (reference wiring, genes placed by orthology)]
Oxygen activates UT28_C0001G0868 [ciaH].

[Genes]
UT28_C0001G0868: putative Histidine kinase [K14982; EC 2.7.13.3]
UT28_C0001G0668: putative ABC transporter substrate binding protein [K02035]
UT28_C0001G0442: membrane protein insertase, YidC/Oxa1 family, preprotein translocase subunit YidC [K03217]
UT28_C0001G0063: Preprotein translocase subunit SecE, preprotein translocase subunit SecE [K03073]
UT28_C0001G0667: preprotein translocase subunit SecG, preprotein translocase subunit SecG [K03075]
UT28_C0001G0957: preprotein translocase subunit SecY, preprotein translocase subunit SecY [K03076]
UT28_C0001G0699: Preprotein translocase subunit SecA, preprotein translocase subunit SecA [K03070; EC 7.4.2.8]
